One subsystem of 16bestgem Nannochloropsis gaditana, a genome-scale metabolic model of Microchloropsis gaditana: 8 reactions and 7 genes.

1. ATP:1D-myo-inositol 1,3,4,5,6-pentakisphosphate 2-phosphotransferase
   ATP + D-myo-inositol 1,3,4,5,6-pentakisphosphate -> ADP + phytate + H+  (cytosol)
   Genes: (Naga_101081g2) or (Naga_100218g7)

2. 5-diphosphoinositol-1,2,3,4,6-pentakisphosphate synthase
   phytate + ATP -> 1D-myoinositol 5-diphosphate 1,2,3,4,6-pentakisphosphate + ADP  (cytosol)
   Genes: (Naga_100274g1) or (Naga_100260g7) or (Naga_100064g19)

3. ATP:1D-myo-inositol-5-diphosphate-pentakisphosphate phosphotransferase
   ATP + 1D-myoinositol 5-diphosphate 1,2,3,4,6-pentakisphosphate -> ADP + 1D-myo-inositol 1,5-bis(diphosphate) 2,3,4,6-tetrakisphosphate  (cytosol)
   Genes: (Naga_101571g1) or (Naga_100008g16)

4. RXN-10979
   ATP + 1D-myoinositol 5-diphosphate 1,2,3,4,6-pentakisphosphate -> ADP + 3,5-bisdiphosphoinositol-1D-myo-inositol 2,3,4,6-tetrakisphosphate  (cytosol)
   Genes: (Naga_101571g1) or (Naga_100008g16)

5. RXN-10971
   ATP + phytate + H+ -> ADP + 1D-myo-inositol 3-diphosphate 1,2,4,5,6-pentakisphosphate  (cytosol)
   Genes: (Naga_100274g1) or (Naga_100260g7) or (Naga_100064g19)

6. RXN-10973
   1D-myo-inositol 3-diphosphate 1,2,4,5,6-pentakisphosphate + ATP -> 3,5-bisdiphosphoinositol-1D-myo-inositol 2,3,4,6-tetrakisphosphate + ADP + H+  (cytosol)
   Genes: (Naga_101571g1) or (Naga_100008g16)

7. ATP:1D-myo-inositol-hexakisphosphate phosphotransferase
   ATP + phytate -> ADP + 1D-myo-inositol 1-diphosphate 2,3,4,5,6-pentakisphosphate  (cytosol)
   Genes: (Naga_101571g1) or (Naga_100008g16)

8. ATP:1D-myo-inositol 1-diphosphate 2,3,4,5,6-pentakisphosphate 5-phosphotransferase
   1D-myo-inositol 1-diphosphate 2,3,4,5,6-pentakisphosphate + ATP -> 1D-myo-inositol 1,5-bis(diphosphate) 2,3,4,6-tetrakisphosphate + ADP  (cytosol)
   Genes: (Naga_100008g16) or (Naga_101571g1) or (Naga_100274g1) or (Naga_100260g7) or (Naga_100064g19)

Subsystem: inositol diphosphates biosynthesis